Pathway: Sulfur relay system - Xanthomonas phaseoli
KEGG pathway xph04122
Organism: Xanthomonas phaseoli (Prokaryotes > Bacteria > other Gammaproteobacteria > Xanthomonas)
Genes are placed on KEGG's reference pathway by orthology. The organism may not use every step.
Class: Genetic Information Processing > Folding, sorting and degradation

Ubiquitin and ubiquitin-like proteins (Ubls) are signalling messengers that control many cellular functions, such as cell proliferation, apoptosis, and DNA repair. It is suggested that Ub-protein modification evolved from prokaryotic sulfurtransfer systems. Molybdenum cofactor (Moco) and thiamin are sulfur-containing cofactors whose biosynthesis includes a key sulfur transfer step that uses unique sulfur carrier proteins, MoaD and ThiS. Ubiquitin, MoaD, and ThiS are all structurally related proteins whose C-termini are activated through adenylation by homologous E1-like enzymes. s2T biosynthesis may share similar chemistry with Moco and thiamin synthesis. In Saccharomyces cerevisiae, Urm1 and Uba4 function as part of a ubl protein conjugation system, though they have sequence homology to bacterial sulfur-transfer enzymes and the ability to function in sulfur transfer.

[Interactions and regulation (reference wiring, genes placed by orthology)]
* XppCFBP6546P_06060 binds moeB.
* XppCFBP6546P_06060 activates XppCFBP6546P_06055.

[Genes]
* XppCFBP6546P_18210 (XppCFBP6546_18210): sulfurtransferase [K01011; EC 2.8.1.1, 2.8.1.2]
* mnmA (XppCFBP6546_02885): tRNA 2-thiouridine(34) synthase MnmA [K00566; EC 2.8.1.13]
* XppCFBP6546P_06055 (XppCFBP6546_06055): molybdenum cofactor biosynthesis protein MoaE [K03635; EC 2.8.1.12]
* moaA (XppCFBP6546_06075): GTP 3',8-cyclase MoaA [K03639; EC 4.1.99.22]
* XppCFBP6546P_06060 (XppCFBP6546_06060): MoaD/ThiS family protein [K03636]
* moeB (XppCFBP6546_02760): molybdopterin-synthase adenylyltransferase MoeB [K21147; EC 2.7.7.80, 2.7.7.-, 2.8.1.11, 2.8.1.-]
* moaC (XppCFBP6546_06065): cyclic pyranopterin monophosphate synthase MoaC [K03637; EC 4.6.1.17]
* moaB (XppCFBP6546_06805): molybdenum cofactor biosynthesis protein B [K03638; EC 2.7.7.75]
* thiS (XppCFBP6546_17725): sulfur carrier protein ThiS [K03154]
